# Carbohydrate metabolism > nucleotide sugar biosynthesis > GDP-L-fucose biosynthesis > salvage biosynthesis

Organism: Lolium perenne
Source: MapMan bin assignment (PLAZA 5.0)

Carbohydrate metabolism > nucleotide sugar biosynthesis > GDP-L-fucose biosynthesis > salvage biosynthesis > bifunctional L-fucokinase and GDP-L-fucose pyrophosphorylase (1):
- V3.Lp_chr4_0G28934

Identifier: 3.13.2.2
Parent bin: Carbohydrate metabolism > nucleotide sugar biosynthesis > GDP-L-fucose biosynthesis
Child terms with annotated genes: Carbohydrate metabolism > nucleotide sugar biosynthesis > GDP-L-fucose biosynthesis > salvage biosynthesis > bifunctional L-fucokinase and GDP-L-fucose pyrophosphorylase (1)
